S-adenosyl-L-methionine biosynthesis in Micromonospora coxensis

Class: Amino-acid biosynthesis. Proteins placed by automatic annotation (unreviewed entries).

Sub-pathway: S-adenosyl-L-methionine from L-methionine
Step 1 of 1: methionine adenosyltransferase (EC 2.5.1.6). Genes: metK (GA0070614_5341, A0A1C5JV97)
  L-methionine + ATP + H2O = S-adenosyl-L-methionine + phosphate + diphosphate [RHEA:21080]
